Flp/Tad pili in Zophobihabitans entericus IPMB12

Genome GCF_011745665.1 (Gammaproteobacteria); 8 of 12 orthologous groups present.

- CpaA, Flp/Tad pilus assembly peptidase CpaA/TadV (COG4960): IPMB12_RS06170 (WP_166915989.1, 142 aa)
- CpaC, Flp/Tad pilus assembly secretin CpaC/RcpA (COG4964): IPMB12_RS06180 (WP_166915993.1, 471 aa)
- CpaE, Flp/Tad pilus assembly ATPase CpaE/TadZ, contains N-terminal REC/TadZ_N domain (COG4963): IPMB12_RS06185 (WP_208293435.1, 396 aa)
- CpaF, Flp/Tad pilus assembly ATPase CpaF/TadA (COG4962): IPMB12_RS06210 (WP_166916003.1, 435 aa), IPMB12_RS11915 (WP_166917803.1, 321 aa)
- TadB, Flp/Tad pilus assembly platform protein TadB (COG4965): IPMB12_RS06215 (WP_166916005.1, 311 aa), IPMB12_RS06220 (WP_166916007.1, 288 aa)
- TadD, Flp/Tad pilus assembly pilotin TadD, contains TPR repeats (COG5010): IPMB12_RS06225 (WP_208293437.1, 468 aa)
- TadE, Flp/Tad pilus assembly protein TadE/TadG (TadG includes C-terminal von Willebrand factor A (vWFA) domain) (COG4961): IPMB12_RS06205 (WP_166916001.1, 635 aa)
- TadF, Flp/Tad pilus pilin protein TadF (COG6007): IPMB12_RS06200 (WP_166915999.1, 227 aa)
Not found in this genome: CpaB (COG3745), Flp (COG3847), RcpB (COG6008), TadC (COG2064)
